One subsystem of EMBL GEMs Litoreibacter janthinus DSM 26921, a genome-scale metabolic model of Litoreibacter janthinus DSM 26921: 3 reactions and 2 genes.
The model file names no subsystems; reactions are grouped by the subsystem or pathway that their identifiers have in BiGG, VMH, KEGG or MetaCyc, so a group may be only a fragment of its pathway.

1. Dihydropyrimidinase (5,6-dihydrouracil), EC 3.5.2.2
   5,6-dihydrouracil + H2O -> H+ + N-Carbamoyl-beta-alanine  (cytosol)

2. B-ureidopropionase, EC 3.5.1.6
   2 H+ + H2O + N-Carbamoyl-beta-alanine -> Beta-Alanine + CO2 + Ammonium  (cytosol)
   Genes: WP_090216261.1

3. Dihydrouracil dehydrogenase (NADP), EC 1.3.1.2
   5,6-dihydrouracil + NADP+ <-> H+ + NADPH + Uracil  (cytosol)
   Genes: WP_090216252.1

Subsystem: Pyrimidine catabolism